Nucleotide excision repair - Dermacoccus nishinomiyaensis
KEGG pathway dni03420
Organism: Dermacoccus nishinomiyaensis (Prokaryotes > Bacteria > Actinomycetota > Dermacoccus)
Genes are placed on KEGG's reference pathway by orthology. The organism may not use every step.
Class: Genetic Information Processing > Replication and repair

Nucleotide excision repair (NER) is a mechanism to recognize and repair bulky DNA damage caused by compounds, environmental carcinogens, and exposure to UV-light. In humans hereditary defects in the NER pathway are linked to at least three diseases: xeroderma pigmentosum (XP), Cockayne syndrome (CS), and trichothiodystrophy (TTD). The repair of damaged DNA involves at least 30 polypeptides within two different sub-pathways of NER known as transcription-coupled repair (TCR-NER) and global genome repair (GGR-NER). TCR refers to the expedited repair of lesions located in the actively transcribed strand of genes by RNA polymerase II (RNAP II). In GGR-NER the first step of damage recognition involves XPC-hHR23B complex together with XPE complex (in prokaryotes, uvrAB complex). The following steps of GGR-NER and TCR-NER are similar.

Genes:
- HX89_11205: transcription-repair coupling factor [K03723; EC 5.6.2.4]
- HX89_13685: excinuclease ABC subunit A [K03701]
- HX89_07860: excinuclease ABC subunit B [K03702]
- HX89_07810: excinuclease ABC subunit C [K03703]
- HX89_04510: hypothetical protein [K03657; EC 5.6.2.4]
- HX89_04525: ATP-dependent DNA helicase [K03657; EC 5.6.2.4]
- HX89_10855: ATP-dependent DNA helicase PcrA [K03657; EC 5.6.2.4]
- HX89_08110: DNA polymerase I [K02335; EC 2.7.7.7]
- HX89_03350: helicase [K10843; EC 5.6.2.4]
